# Tyrosine metabolism - Bombella sp. ESL0368
KEGG pathway bob00350
Organism: Bombella sp. ESL0368 (Prokaryotes > Bacteria > Alphaproteobacteria > Bombella)
Genes are placed on KEGG's reference pathway by orthology. The organism may not use every step.
Class: Metabolism > Amino acid metabolism

Reactions
* L-Tyrosine <=> 3-(4-Hydroxyphenyl)pyruvate. L-Tyrosine + 2-Oxoglutarate <=> 3-(4-Hydroxyphenyl)pyruvate + L-Glutamate (R00734, EC 2.6.1.1, 2.6.1.57, 2.6.1.9). Catalysed by aspartate aminotransferase: GN304_05885, GN304_05890; histidinol-phosphate aminotransferase: GN304_02605; aromatic-amino-acid transaminase: GN304_01260.
* Succinate semialdehyde => Succinate. Succinate semialdehyde + NAD+ + H2O <=> Succinate + NADH + H+ (R00713, EC 1.2.1.16). Catalysed by succinate-semialdehyde dehydrogenase / glutarate-semialdehyde dehydrogenase: GN304_08240.
* Succinate semialdehyde => Succinate. Succinate semialdehyde + NADP+ + H2O <=> Succinate + NADPH + H+ (R00714, EC 1.2.1.16, 1.2.1.79). Catalysed by succinate-semialdehyde dehydrogenase / glutarate-semialdehyde dehydrogenase: GN304_08240.
* 3,4-Dihydroxyphenylethyleneglycol <=> 3,4-Dihydroxymandelaldehyde. 3,4-Dihydroxyphenylethyleneglycol + NAD+ <=> 3,4-Dihydroxymandelaldehyde + NADH + H+ (R04880, EC 1.1.1.1). Catalysed by S-(hydroxymethyl)glutathione dehydrogenase / alcohol dehydrogenase: GN304_04855.
